Organism: Pontibacillus marinus BH030004 = DSM 16465. Proteins placed by automatic annotation (unreviewed entries).

Sub-pathway: FAD from FMN
Step 1 of 1: FAD synthase (EC 2.7.7.2); riboflavin kinase (EC 2.7.1.26). Genes: N783_08155 (A0A0A5G644)
  FMN + ATP + H(+) = FAD + diphosphate [RHEA:17237]
  riboflavin + ATP = FMN + ADP + H(+) [RHEA:14357]

Pathway: FAD biosynthesis (cofactor biosynthesis) in Pontibacillus marinus BH030004 = DSM 16465.
